MapMan bin: Photosynthesis > photophosphorylation > photosystem II > PS-II complex > component PsbR
Species: Citrus clementina
Database: MapMan bin assignment (PLAZA 5.0)
Identifier: 1.1.1.2.8
Parent bin: Photosynthesis > photophosphorylation > photosystem II > PS-II complex

Genes assigned to this bin (1):
- LOC18046168 (photosystem II 10 kDa polypeptide, chloroplastic)
